Organism: Pseudarthrobacter sulfonivorans. Proteins placed by automatic annotation (unreviewed entries).

Sub-pathway: glycine from L-threonine
Step 1 of 2: L-threonine 3-dehydrogenase (EC 1.1.1.103). Genes: tdh (AU252_03695, A0A0U3QU22)
  L-threonine + NAD(+) = (2S)-2-amino-3-oxobutanoate + NADH + H(+) [RHEA:13161]
Step 2 of 2: glycine C-acetyltransferase (EC 2.3.1.29). Genes: kbl (AU252_03690, A0A0U3QFT6)
  glycine + acetyl-CoA = (2S)-2-amino-3-oxobutanoate + CoA [RHEA:20736]

Pathway: L-threonine degradation via oxydo-reductase pathway (amino-acid degradation) in Pseudarthrobacter sulfonivorans.
